RNA biosynthesis > RNA polymerase II-dependent transcription > transcription co-activation > TFIId complex
Oryza brachyantha, MapMan bin assignment (PLAZA 5.0)

Identifier: 15.3.4.2
Parent bin: RNA biosynthesis > RNA polymerase II-dependent transcription > transcription co-activation
Child terms with annotated genes: RNA biosynthesis > RNA polymerase II-dependent transcription > transcription co-activation > TFIId complex > TATA-box-binding component (3); RNA biosynthesis > RNA polymerase II-dependent transcription > transcription co-activation > TFIId complex > component TAF15 (1); RNA biosynthesis > RNA polymerase II-dependent transcription > transcription co-activation > TFIId complex > component HAF/TAF1 (1); RNA biosynthesis > RNA polymerase II-dependent transcription > transcription co-activation > TFIId complex > component TAF2 (1); RNA biosynthesis > RNA polymerase II-dependent transcription > transcription co-activation > TFIId complex > component TAF4 (2); RNA biosynthesis > RNA polymerase II-dependent transcription > transcription co-activation > TFIId complex > component TAF7 (2); RNA biosynthesis > RNA polymerase II-dependent transcription > transcription co-activation > TFIId complex > component TAF8 (2); RNA biosynthesis > RNA polymerase II-dependent transcription > transcription co-activation > TFIId complex > component TAF11 (1); RNA biosynthesis > RNA polymerase II-dependent transcription > transcription co-activation > TFIId complex > component SPT3/TAF13 (1); RNA biosynthesis > RNA polymerase II-dependent transcription > transcription co-activation > TFIId complex > component TAF14 (1)

RNA biosynthesis > RNA polymerase II-dependent transcription > transcription co-activation > TFIId complex > TATA-box-binding component (3):
LOC102704405 OB03G33310 OB10G18440

RNA biosynthesis > RNA polymerase II-dependent transcription > transcription co-activation > TFIId complex > component TAF15 (1):
OB09G18430

RNA biosynthesis > RNA polymerase II-dependent transcription > transcription co-activation > TFIId complex > component HAF/TAF1 (1):
- LOC102713474 (transcription initiation factor TFIID subunit 1)

RNA biosynthesis > RNA polymerase II-dependent transcription > transcription co-activation > TFIId complex > component TAF2 (1):
LOC102701378

RNA biosynthesis > RNA polymerase II-dependent transcription > transcription co-activation > TFIId complex > component TAF4 (2):
OB02G33600, LOC102705897

RNA biosynthesis > RNA polymerase II-dependent transcription > transcription co-activation > TFIId complex > component TAF7 (2):
- LOC102706793 (transcription initiation factor TFIID subunit 7-like)
- LOC102716411 (transcription initiation factor TFIID subunit 7-like)

RNA biosynthesis > RNA polymerase II-dependent transcription > transcription co-activation > TFIId complex > component TAF8 (2):
OB02G36220 OB03G33660

RNA biosynthesis > RNA polymerase II-dependent transcription > transcription co-activation > TFIId complex > component TAF11 (1):
- OB01G35740

RNA biosynthesis > RNA polymerase II-dependent transcription > transcription co-activation > TFIId complex > component SPT3/TAF13 (1):
LOC102711745

RNA biosynthesis > RNA polymerase II-dependent transcription > transcription co-activation > TFIId complex > component TAF14 (1):
OB06G12230
